Organism: Reyranella soli. Proteins placed by automatic annotation (unreviewed entries).

Member: pyruvate, water dikinase (EC 2.7.9.2). Genes: ppsA (RSO01_42510, A0A512NDR2)
  pyruvate + ATP + H2O = phosphoenolpyruvate + AMP + phosphate + 2 H(+) [RHEA:11364]
Member: glucose-6-phosphate isomerase (EC 5.3.1.9). Genes: pgi (RSO01_37590, A0A512NCB4)
  alpha-D-glucose 6-phosphate = beta-D-fructose 6-phosphate [RHEA:11816]
Member: triose-phosphate isomerase (EC 5.3.1.1). Genes: tpiA (RSO01_07490, A0A512N3R6)
  D-glyceraldehyde 3-phosphate = dihydroxyacetone phosphate [RHEA:18585]

Pathway: gluconeogenesis (carbohydrate biosynthesis) in Reyranella soli.
